Organism: Streptococcus pasteurianus ATCC 43144. Proteins placed by automatic annotation (unreviewed entries).

Member: non-specific protein-tyrosine kinase (EC 2.7.10.2). Genes: cpsD (SGPB_0812, F5X652)
  L-tyrosyl-[protein] + ATP = O-phospho-L-tyrosyl-[protein] + ADP + H(+) [RHEA:10596]
Member: protein-tyrosine-phosphatase (EC 3.1.3.48). Genes: cpsB (SGPB_0810, F5X650)
  O-phospho-L-tyrosyl-[protein] + H2O = L-tyrosyl-[protein] + phosphate [RHEA:10684]
Other members. Genes: cpsC (SGPB_0811, F5X651)

Pathway: capsule polysaccharide biosynthesis (capsule biogenesis) in Streptococcus pasteurianus ATCC 43144.
